Pathway: Valine, leucine and isoleucine degradation - Endozoicomonas montiporae
KEGG pathway emp00280
Organism: Endozoicomonas montiporae (Prokaryotes > Bacteria > other Gammaproteobacteria > Endozoicomonas)
The steps and any description are KEGG's general ones. This genome's genes are matched to them by orthology.
Class: Metabolism > Amino acid metabolism

[Leucine degradation, leucine => acetoacetate + acetyl-CoA (module M00036, partly present)]
Step 1: L-Leucine <=> 4-Methyl-2-oxopentanoate. L-Leucine + 2-Oxoglutarate <=> 4-Methyl-2-oxopentanoate + L-Glutamate (R01090, EC 2.6.1.42). Catalysed by branched-chain amino acid aminotransferase: ilvE (EZMO1_0470).
Step 2: 4-Methyl-2-oxopentanoate + Enzyme N6-(lipoyl)lysine => [Dihydrolipoyllysine-residue (2-methylpropanoyl)transferase] S-(3-methylbutanoyl)dihydrolipoyllysine. 4-Methyl-2-oxopentanoate + Thiamin diphosphate <=> 3-Methyl-1-hydroxybutyl-ThPP + CO2 (R07601, EC 1.2.4.4). Catalysed by 2-oxoisovalerate dehydrogenase E1 component subunit alpha: odpA (EZMO1_4809); 2-oxoisovalerate dehydrogenase E1 component subunit beta: odpB (EZMO1_4808). Then: 3-Methyl-1-hydroxybutyl-ThPP + Enzyme N6-(lipoyl)lysine <=> [Dihydrolipoyllysine-residue (2-methylpropanoyl)transferase] S-(3-methylbutanoyl)dihydrolipoyllysine + Thiamin diphosphate (R07602, EC 1.2.4.4). Catalysed by 2-oxoisovalerate dehydrogenase E1 component subunit alpha: odpA; 2-oxoisovalerate dehydrogenase E1 component subunit beta: odpB.
Step 3: [Dihydrolipoyllysine-residue (2-methylpropanoyl)transferase] S-(3-methylbutanoyl)dihydrolipoyllysine => 3-Methylbutanoyl-CoA + Enzyme N6-(dihydrolipoyl)lysine. 3-Methylbutanoyl-CoA + Enzyme N6-(dihydrolipoyl)lysine <=> CoA + [Dihydrolipoyllysine-residue (2-methylpropanoyl)transferase] S-(3-methylbutanoyl)dihydrolipoyllysine (R04097, EC 2.3.1.168). Catalysed by 2-oxoisovalerate dehydrogenase E2 component (dihydrolipoyl transacylase): odp2 (EZMO1_4807).
Step 4: Enzyme N6-(dihydrolipoyl)lysine => Enzyme N6-(lipoyl)lysine. Enzyme N6-(dihydrolipoyl)lysine + NAD+ <=> Enzyme N6-(lipoyl)lysine + NADH + H+ (R07618, EC 1.8.1.4). Catalysed by dihydrolipoyl dehydrogenase: dld (EZMO1_1655).
Step 5: From the product of step 3: 3-Methylbutanoyl-CoA => 3-Methylcrotonyl-CoA. 3-Methylbutanoyl-CoA + FAD <=> 3-Methylcrotonyl-CoA + FADH2 (R04095, EC 1.3.8.4). Catalysed by isovaleryl-CoA dehydrogenase: ivd (EZMO1_0652).
Step 6: 3-Methylcrotonyl-CoA => 3-Methylglutaconyl-CoA. ATP + 3-Methylcrotonyl-CoA + HCO3- <=> ADP + Orthophosphate + 3-Methylglutaconyl-CoA (R04138, EC 6.4.1.4). Catalysed by 3-methylcrotonyl-CoA carboxylase beta subunit: mccB (EZMO1_0653).
Step 7: 3-Methylglutaconyl-CoA <=> (S)-3-Hydroxy-3-methylglutaryl-CoA. Reaction R02085. No gene is listed for this step.
Step 8: (S)-3-Hydroxy-3-methylglutaryl-CoA => Acetoacetate. Reaction R01360. No gene is listed for this step.

[Further reactions]
  L-Leucine <=> 4-Methyl-2-oxopentanoate. L-Leucine + H2O + NAD+ <=> 4-Methyl-2-oxopentanoate + Ammonia + NADH + H+ (R01088, EC 1.4.1.9). Catalysed by leucine dehydrogenase: dhlE (EZMO1_4810).
  3-Methyl-2-oxobutanoic acid + Thiamin diphosphate => 2-Methyl-1-hydroxypropyl-ThPP. 3-Methyl-2-oxobutanoic acid + Thiamin diphosphate <=> 2-Methyl-1-hydroxypropyl-ThPP + CO2 (R07599, EC 1.2.4.4). Catalysed by 2-oxoisovalerate dehydrogenase E1 component subunit alpha: odpA; 2-oxoisovalerate dehydrogenase E1 component subunit beta: odpB.
  2-Methyl-1-hydroxypropyl-ThPP + Enzyme N6-(lipoyl)lysine <=> [Dihydrolipoyllysine-residue (2-methylpropanoyl)transferase] S-(2-methylpropanoyl)dihydrolipoyllysine + Thiamin diphosphate (R07600, EC 1.2.4.4). Catalysed by 2-oxoisovalerate dehydrogenase E1 component subunit alpha: odpA; 2-oxoisovalerate dehydrogenase E1 component subunit beta: odpB.
  (S)-3-Methyl-2-oxopentanoic acid + Thiamin diphosphate => 2-Methyl-1-hydroxybutyl-ThPP. (S)-3-Methyl-2-oxopentanoic acid + Thiamin diphosphate <=> 2-Methyl-1-hydroxybutyl-ThPP + CO2 (R07603, EC 1.2.4.4). Catalysed by 2-oxoisovalerate dehydrogenase E1 component subunit alpha: odpA; 2-oxoisovalerate dehydrogenase E1 component subunit beta: odpB.
  Enzyme N6-(lipoyl)lysine + 2-Methyl-1-hydroxybutyl-ThPP => [Dihydrolipoyllysine-residue (2-methylpropanoyl)transferase] S-(2-methylbutanoyl)dihydrolipoyllysine + Thiamin diphosphate. 2-Methyl-1-hydroxybutyl-ThPP + Enzyme N6-(lipoyl)lysine <=> [Dihydrolipoyllysine-residue (2-methylpropanoyl)transferase] S-(2-methylbutanoyl)dihydrolipoyllysine + Thiamin diphosphate (R07604, EC 1.2.4.4). Catalysed by 2-oxoisovalerate dehydrogenase E1 component subunit alpha: odpA; 2-oxoisovalerate dehydrogenase E1 component subunit beta: odpB.
  [Dihydrolipoyllysine-residue (2-methylpropanoyl)transferase] S-(2-methylbutanoyl)dihydrolipoyllysine => (S)-2-Methylbutanoyl-CoA + Enzyme N6-(dihydrolipoyl)lysine. (S)-2-Methylbutanoyl-CoA + Enzyme N6-(dihydrolipoyl)lysine <=> CoA + [Dihydrolipoyllysine-residue (2-methylpropanoyl)transferase] S-(2-methylbutanoyl)dihydrolipoyllysine (R03174, EC 2.3.1.168). Catalysed by 2-oxoisovalerate dehydrogenase E2 component (dihydrolipoyl transacylase): odp2.
  2-Methylbut-2-enoyl-CoA => (2S,3S)-3-Hydroxy-2-methylbutanoyl-CoA. (2S,3S)-3-Hydroxy-2-methylbutanoyl-CoA <=> 2-Methylbut-2-enoyl-CoA + H2O (R04204, EC 4.2.1.17). Catalysed by 3-hydroxyacyl-CoA dehydrogenase / enoyl-CoA hydratase / 3-hydroxybutyryl-CoA epimerase / enoyl-CoA isomerase: fadB (EZMO1_2657).
  (2S,3S)-3-Hydroxy-2-methylbutanoyl-CoA <=> 2-Methylacetoacetyl-CoA. (2S,3S)-3-Hydroxy-2-methylbutanoyl-CoA + NAD+ <=> 2-Methylacetoacetyl-CoA + NADH + H+ (R04203, EC 1.1.1.35). Catalysed by 3-hydroxyacyl-CoA dehydrogenase / enoyl-CoA hydratase / 3-hydroxybutyryl-CoA epimerase / enoyl-CoA isomerase: fadB.
  2-Methylacetoacetyl-CoA => Propanoyl-CoA + Acetyl-CoA. Propanoyl-CoA + Acetyl-CoA <=> CoA + 2-Methylacetoacetyl-CoA (R00927, EC 2.3.1.16). Catalysed by acetyl-CoA acyltransferase: fadA (EZMO1_1293), EZMO1_1304, fadI (EZMO1_2656).
  Acetyl-CoA <=> Acetoacetyl-CoA. 2 Acetyl-CoA <=> CoA + Acetoacetyl-CoA (R00238, EC 2.3.1.16, 2.3.1.9). Catalysed by acetyl-CoA C-acetyltransferase: fadA, EZMO1_1304, EZMO1_2138; acetyl-CoA acyltransferase: fadA, EZMO1_1304, fadI.
  [Dihydrolipoyllysine-residue (2-methylpropanoyl)transferase] S-(2-methylpropanoyl)dihydrolipoyllysine => 2-Methylpropanoyl-CoA + Enzyme N6-(dihydrolipoyl)lysine. 2-Methylpropanoyl-CoA + Enzyme N6-(dihydrolipoyl)lysine <=> CoA + [Dihydrolipoyllysine-residue (2-methylpropanoyl)transferase] S-(2-methylpropanoyl)dihydrolipoyllysine (R02662, EC 2.3.1.168). Catalysed by 2-oxoisovalerate dehydrogenase E2 component (dihydrolipoyl transacylase): odp2.
  2-Methylprop-2-enoyl-CoA => (S)-3-Hydroxyisobutyryl-CoA. 2-Methylprop-2-enoyl-CoA + H2O <=> (S)-3-Hydroxyisobutyryl-CoA (R04224, EC 4.2.1.17). Catalysed by 3-hydroxyacyl-CoA dehydrogenase / enoyl-CoA hydratase / 3-hydroxybutyryl-CoA epimerase / enoyl-CoA isomerase: fadB.
  (S)-3-Hydroxyisobutyrate <=> (S)-Methylmalonate semialdehyde. (S)-3-Hydroxyisobutyrate + NAD+ <=> (S)-Methylmalonate semialdehyde + NADH + H+ (R05066, EC 1.1.1.31). Catalysed by 3-hydroxyisobutyrate dehydrogenase: mmsB (EZMO1_2526).
  Methylmalonate => (R)-Methylmalonyl-CoA. Methylmalonate + CoA + ATP <=> (R)-Methylmalonyl-CoA + AMP + Diphosphate (R03383, EC 6.2.1.-). Catalysed by malonyl-CoA/methylmalonyl-CoA synthetase: EZMO1_0766.
  3-Methylcrotonyl-CoA <=> 3-Hydroxyisovaleryl-CoA. 3-Hydroxyisovaleryl-CoA <=> 3-Methylcrotonyl-CoA + H2O (R04137, EC 4.2.1.17). Catalysed by 3-hydroxyacyl-CoA dehydrogenase / enoyl-CoA hydratase / 3-hydroxybutyryl-CoA epimerase / enoyl-CoA isomerase: fadB.
  Acetoacetate => Acetoacetyl-CoA. ATP + Acetoacetate + CoA <=> AMP + Diphosphate + Acetoacetyl-CoA (R01357, EC 6.2.1.16). Catalysed by acetoacetyl-CoA synthetase: aacS (EZMO1_1270).
  L-Valine <=> 3-Methyl-2-oxobutanoic acid. L-Valine + 2-Oxoglutarate <=> 3-Methyl-2-oxobutanoic acid + L-Glutamate (R01214, EC 2.6.1.42). Catalysed by branched-chain amino acid aminotransferase: ilvE.
  L-Valine <=> 3-Methyl-2-oxobutanoic acid. L-Valine + H2O + NAD+ <=> 3-Methyl-2-oxobutanoic acid + Ammonia + NADH + H+ (R01434, EC 1.4.1.9). Catalysed by leucine dehydrogenase: dhlE.
  2-Methyl-3-oxopropanoate => Propanoyl-CoA. 2-Methyl-3-oxopropanoate + CoA + NAD+ <=> Propanoyl-CoA + CO2 + NADH + H+ (R00922, EC 1.2.1.27). Catalysed by malonate-semialdehyde dehydrogenase (acetylating) / methylmalonate-semialdehyde dehydrogenase: mmsA (EZMO1_2523).
  L-Isoleucine <=> (S)-3-Methyl-2-oxopentanoic acid. L-Isoleucine + 2-Oxoglutarate <=> (S)-3-Methyl-2-oxopentanoic acid + L-Glutamate (R02199, EC 2.6.1.42). Catalysed by branched-chain amino acid aminotransferase: ilvE.
